Organism: Petunia axillaris
Source: MapMan bin assignment (PLAZA 5.0)

Genes assigned to this bin (1):
- Peaxi162Scf00138g00041

MapMan bin: Solute transport > carrier-mediated transport > APC superfamily > NCS-1 family > nucleobase cation transporter (PLUTO)
Identifier: 24.2.3.2.1
Parent bin: Solute transport > carrier-mediated transport > APC superfamily > NCS-1 family
